Pathway: beta-Lactam resistance - Tunturiibacter gelidiferens
KEGG pathway tgi01501
Organism: Tunturiibacter gelidiferens (Prokaryotes > Bacteria > Acidobacteriota > Tunturiibacter)
Genes are placed on KEGG's reference pathway by orthology. The organism may not use every step.
Only part of this genome's gene assignments is listed here.
Class: Human Diseases > Drug resistance: antimicrobial

The beta-lactam antibiotics are the most widely used group of antibiotics, which exert their effect by interfering with the structural crosslinking of peptidoglycans in bacterial cell walls. Over the past decades, a rapid increase in the number of beta-lactam-resistant clinical isolates is observed. Bacterial resistance to beta-lactam antibiotics can be achieved by any of the following strategies: producing inactivating enzymes called beta-lactamases, altering the beta-lactam targets of penicillin-binding proteins (PBPs), reducing transport of beta-lactams into the periplasmic space via changes in porins, and using the mechanisms for exclusion of beta-lactams by way of efflux pumps. Resistance may result from intrinsic properties of organisms, through gene mutations, and through plasmid- and transposon-specified genes.

Interactions and regulation (reference wiring, genes placed by orthology):
bla inhibits beta-Lactam antibiotics.
beta-Lactam antibiotics inhibits RBB81_22225 [mrcA], mrdA and the complex of RBB81_00545 [acrA] group (RBB81_00545 [acrA], RBB81_00790 [acrA], RBB81_01100 [acrA], RBB81_21860 [acrA]) + RBB81_03315 [tolC] group (RBB81_03315 [tolC], RBB81_12885 [tolC], RBB81_19035 [tolC], RBB81_08505 [oprM], RBB81_12830 [oprM]).
beta-Lactam antibiotics indirectly activates RBB81_02800 [oppF].

Genes:
RBB81_21960: BlaI/MecI/CopY family transcriptional regulator [K02171]
RBB81_00545: efflux RND transporter periplasmic adaptor subunit [K03585]
RBB81_00790: efflux RND transporter periplasmic adaptor subunit [K03585]
RBB81_01100: efflux RND transporter periplasmic adaptor subunit [K03585]
RBB81_21860: efflux RND transporter periplasmic adaptor subunit [K03585]
RBB81_22225: PBP1A family penicillin-binding protein [K05366; EC 2.4.99.28, 3.4.16.4]
mrdA (RBB81_22450): penicillin-binding protein 2 [K05515; EC 3.4.16.4]
RBB81_02800: ATP-binding cassette domain-containing protein [K10823]
RBB81_03315: TolC family protein [K12340]
RBB81_12885: TolC family protein [K12340]
RBB81_19035: TolC family protein [K12340]
bla (RBB81_17400): metallo-beta-lactamase class B [K17837; EC 3.5.2.6]
RBB81_08505: efflux transporter outer membrane subunit [K18139]
RBB81_12830: efflux transporter outer membrane subunit [K18139]
